Nitrogen metabolism - Microbulbifer aggregans
KEGG pathway micc00910
Organism: Microbulbifer aggregans (Prokaryotes > Bacteria > other Gammaproteobacteria > Microbulbifer)
The steps and any description are KEGG's general ones. This genome's genes are matched to them by orthology.
Class: Metabolism > Energy metabolism

Reactions
Ammonia => L-Glutamine. ATP + L-Glutamate + Ammonia <=> ADP + Orthophosphate + L-Glutamine (R00253, EC 6.3.1.2). Catalysed by glutamine synthetase: puuA_1 (AUP74_01683), glnA (AUP74_00726), puuA_4 (AUP74_03289), puuA_2 (AUP74_02615), puuA_3 (AUP74_03010).
L-Glutamate <=> Ammonia. L-Glutamate + NAD+ + H2O <=> 2-Oxoglutarate + Ammonia + NADH + H+ (R00243, EC 1.4.1.2). Catalysed by glutamate dehydrogenase: gdhB_2 (AUP74_02375).
L-Glutamate <=> Ammonia. L-Glutamate + NADP+ + H2O <=> 2-Oxoglutarate + Ammonia + NADPH + H+ (R00248, EC 1.4.1.13, 1.4.1.4). Catalysed by glutamate dehydrogenase (NADP+): gdhB_1 (AUP74_01510); glutamate synthase (NADPH) large chain: gltB_1 (AUP74_01165); glutamate synthase (NADPH) small chain: gltD (AUP74_01166).
L-Glutamine => L-Glutamate. 2 L-Glutamate + NADP+ <=> L-Glutamine + 2-Oxoglutarate + NADPH + H+ (R00114, EC 1.4.1.13). Catalysed by glutamate synthase (NADPH) large chain: gltB_1; glutamate synthase (NADPH) small chain: gltD.
CO2 => HCO3-. HCO3- + H+ <=> CO2 + H2O (R10092, EC 4.2.1.1). Catalysed by carbonic anhydrase: can (AUP74_00094), cynT (AUP74_03324).
Nitrile => Ammonia. Nitrile + 2 H2O <=> Carboxylate + Ammonia (R00540, EC 3.5.5.1). Catalysed by nitrilase: ramA (AUP74_02930), amiF (AUP74_02910).
